Regulon: LOC101511638 targets
Species: Cicer arietinum
Database: PlantRegMap
Product: probable WRKY transcription factor 21
Method: promoter motif matches that lie in conserved elements or pass the FunTFBS conservation filter

Targets with a functional binding site (FunTFBS) (24):
LOC101490065 LOC101509397 LOC101506843 LOC101504217 LOC101494914 LOC101490238 LOC105851834 LOC101501496 LOC101492811 LOC101496052 LOC101498241 LOC101496289 LOC101508066 LOC101488580 LOC101514720 LOC101489989 LOC101506543 LOC101512255 LOC101491309 LOC101496548 LOC101501192 LOC101499358 LOC101499809 LOC101498753

Targets with a motif in a conserved element (59):
LOC101500238, LOC101505123, LOC101492294, LOC101498183, LOC101511581, LOC101513841, LOC101511872, LOC101495953, LOC101491218, LOC101504254, LOC101515539, LOC101489673, psbH, LOC105852711, LOC101500456, LOC101507944, LOC101496258, LOC101498057, LOC101493022, LOC101492027, LOC101510228, LOC101497109, LOC101508898, LOC101504591, LOC101492618,
LOC101491226, LOC101488730, LOC101503648, LOC101494725, LOC101515111, LOC101495631, petB, LOC101495163, LOC105852203, LOC101514016, LOC101501888, LOC101495454, LOC101502996, LOC101496631, LOC101499680, LOC101498191, LOC101503516, LOC101510053, LOC101503419, LOC101510546, LOC101489217, LOC101494719, LOC101491463, LOC101489852, LOC101505372,
LOC101504550, LOC101507920, LOC101488499, LOC101512501, LOC101500013, psbN, LOC101495054, LOC101503111, LOC101489664
